Organism: Rheinheimera riviphila. Proteins placed by automatic annotation (unreviewed entries).

Sub-pathway: lipid IV(A) from (3R)-3-hydroxytetradecanoyl-[acyl-carrier-protein] and UDP-N-acetyl-alpha-D-glucosamine
Step 1 of 6: acyl-[acyl-carrier-protein]--UDP-N-acetylglucosamine O-acyltransferase (EC 2.3.1.129). Genes: lpxA (EOE67_05415, A0A437R176)
  a (3R)-hydroxyacyl-[ACP] + UDP-N-acetyl-alpha-D-glucosamine = a UDP-3-O-[(3R)-3-hydroxyacyl]-N-acetyl-alpha-D-glucosamine + holo-[ACP] [RHEA:67812]
Step 2 of 6: UDP-3-O-acyl-N-acetylglucosamine deacetylase (EC 3.5.1.108). Genes: lpxC (EOE67_18305, A0A437QFJ3)
  a UDP-3-O-[(3R)-3-hydroxyacyl]-N-acetyl-alpha-D-glucosamine + H2O = a UDP-3-O-[(3R)-3-hydroxyacyl]-alpha-D-glucosamine + acetate [RHEA:67816]
Step 4 of 6: UDP-2,3-diacylglucosamine diphosphatase (EC 3.6.1.54). Genes: lpxH (EOE67_05695, A0A437R1A0)
  UDP-2-N,3-O-bis[(3R)-3-hydroxytetradecanoyl]-alpha-D-glucosamine + H2O = 2-N,3-O-bis[(3R)-3-hydroxytetradecanoyl]-alpha-D-glucosaminyl 1-phosphate + UMP + 2 H(+) [RHEA:25213]
Step 6 of 6: tetraacyldisaccharide 4'-kinase (EC 2.7.1.130). Genes: lpxK (EOE67_02525, A0A437R301)
  a lipid A disaccharide + ATP = a lipid IVA + ADP + H(+) [RHEA:67840]

Pathway: lipid IV(A) biosynthesis (glycolipid biosynthesis) in Rheinheimera riviphila.
